N(7)-methylguanine-tRNA biosynthesis in Micromonospora echinospora

Class: tRNA modification. Proteins placed by automatic annotation (unreviewed entries).

Member: tRNA (guanine(46)-N(7))-methyltransferase (EC 2.1.1.33). Genes: trmB (GA0070618_0047, A0A1C4U5Z8)
  guanosine(46) in tRNA + S-adenosyl-L-methionine = N(7)-methylguanosine(46) in tRNA + S-adenosyl-L-homocysteine [RHEA:42708]
